# Amino acid metabolism > biosynthesis > glutamate family > histidine > histidinol dehydrogenase

Organism: Magnolia biondii
Source: MapMan bin assignment (PLAZA 5.0)

Genes assigned to this bin (1):
- MBI02_g14218_MAGBIO

Identifier: 4.1.1.2.9
Parent bin: Amino acid metabolism > biosynthesis > glutamate family > histidine
